A KEGG organism pathway
Organism: Halothiobacillus diazotrophicus (Prokaryotes > Bacteria > other Gammaproteobacteria > Halothiobacillus)
Genes are placed on KEGG's reference pathway by orthology. The organism may not use every step.

Reaction sequence 1 (genes listed for only part of it)
1. D-Glyceraldehyde 3-phosphate + Pyruvate <=> 1-Deoxy-D-xylulose 5-phosphate. Pyruvate + D-Glyceraldehyde 3-phosphate <=> 1-Deoxy-D-xylulose 5-phosphate + CO2 (R05636, EC 2.2.1.7). Catalysed by 1-deoxy-D-xylulose-5-phosphate synthase: A9404_05765.
2. 1-Deoxy-D-xylulose 5-phosphate => 2-C-Methyl-D-erythritol 4-phosphate. 2-C-Methyl-D-erythritol 4-phosphate + NADP+ <=> 1-Deoxy-D-xylulose 5-phosphate + NADPH + H+ (R05688, EC 1.1.1.267). Catalysed by 1-deoxy-D-xylulose-5-phosphate reductoisomerase: A9404_00725.
3. 2-C-Methyl-D-erythritol 4-phosphate => 4-(Cytidine 5'-diphospho)-2-C-methyl-D-erythritol. 2-C-Methyl-D-erythritol 4-phosphate + CTP <=> 4-(Cytidine 5'-diphospho)-2-C-methyl-D-erythritol + Diphosphate (R05633, EC 2.7.7.60). Catalysed by 2-C-methyl-D-erythritol 4-phosphate cytidylyltransferase: A9404_00685.
4. 4-(Cytidine 5'-diphospho)-2-C-methyl-D-erythritol => 2-Phospho-4-(cytidine 5'-diphospho)-2-C-methyl-D-erythritol. 4-(Cytidine 5'-diphospho)-2-C-methyl-D-erythritol + ATP <=> 2-Phospho-4-(cytidine 5'-diphospho)-2-C-methyl-D-erythritol + ADP (R05634, EC 2.7.1.148). Catalysed by 4-diphosphocytidyl-2-C-methyl-D-erythritol kinase: A9404_03080.
5. 2-Phospho-4-(cytidine 5'-diphospho)-2-C-methyl-D-erythritol => 2-C-Methyl-D-erythritol 2,4-cyclodiphosphate. 2-Phospho-4-(cytidine 5'-diphospho)-2-C-methyl-D-erythritol <=> 2-C-Methyl-D-erythritol 2,4-cyclodiphosphate + CMP (R05637, EC 4.6.1.12). Catalysed by 2-C-methyl-D-erythritol 2,4-cyclodiphosphate synthase: A9404_00690.
6. 2-C-Methyl-D-erythritol 2,4-cyclodiphosphate => 1-Hydroxy-2-methyl-2-butenyl 4-diphosphate. 2-C-Methyl-D-erythritol 2,4-cyclodiphosphate + 2 Reduced ferredoxin <=> 1-Hydroxy-2-methyl-2-butenyl 4-diphosphate + H2O + 2 Oxidized ferredoxin (R08689, EC 1.17.7.1). Catalysed by (E)-4-hydroxy-3-methylbut-2-enyl-diphosphate synthase: A9404_09455. Alternatively: 1-Hydroxy-2-methyl-2-butenyl 4-diphosphate + H2O + Oxidized flavodoxin <=> 2-C-Methyl-D-erythritol 2,4-cyclodiphosphate + Reduced flavodoxin (R10859, EC 1.17.7.3). Catalysed by (E)-4-hydroxy-3-methylbut-2-enyl-diphosphate synthase: A9404_09455.
7. 1-Hydroxy-2-methyl-2-butenyl 4-diphosphate => Isopentenyl diphosphate. 1-Hydroxy-2-methyl-2-butenyl 4-diphosphate + 2 Reduced ferredoxin + 2 H+ <=> Isopentenyl diphosphate + 2 Oxidized ferredoxin + H2O (R05884, EC 1.17.7.4). Catalysed by 4-hydroxy-3-methylbut-2-en-1-yl diphosphate reductase: A9404_09495.
8. Isopentenyl diphosphate <=> Dimethylallyl diphosphate. Reaction R01123. No gene is listed for this step.

Reaction sequence 2 (genes listed for only part of it)
1. Dimethylallyl diphosphate + Isopentenyl diphosphate => Geranyl diphosphate. Dimethylallyl diphosphate + Isopentenyl diphosphate <=> Diphosphate + Geranyl diphosphate (R01658, EC 2.5.1.1). Catalysed by farnesyl diphosphate synthase: A9404_05760.
2. Geranyl diphosphate + Isopentenyl diphosphate => trans,trans-Farnesyl diphosphate. Geranyl diphosphate + Isopentenyl diphosphate <=> Diphosphate + trans,trans-Farnesyl diphosphate (R02003, EC 2.5.1.10). Catalysed by farnesyl diphosphate synthase: A9404_05760.
3. trans,trans-Farnesyl diphosphate + Isopentenyl diphosphate => Geranylgeranyl diphosphate. Reaction R02061. No gene is listed for this step.

Further reactions
1-Hydroxy-2-methyl-2-butenyl 4-diphosphate => Dimethylallyl diphosphate. Dimethylallyl diphosphate + 2 Oxidized ferredoxin + H2O <=> 1-Hydroxy-2-methyl-2-butenyl 4-diphosphate + 2 Reduced ferredoxin + 2 H+ (R08210, EC 1.17.7.4). Catalysed by 4-hydroxy-3-methylbut-2-en-1-yl diphosphate reductase: A9404_09495.
trans,trans-Farnesyl diphosphate => di-trans,poly-cis-Undecaprenyl diphosphate. trans,trans-Farnesyl diphosphate + 8 Isopentenyl diphosphate <=> di-trans,poly-cis-Undecaprenyl diphosphate + 8 Diphosphate (R06447, EC 2.5.1.31). Catalysed by undecaprenyl diphosphate synthase: A9404_00715.
trans,trans-Farnesyl diphosphate => all-trans-Octaprenyl diphosphate. trans,trans-Farnesyl diphosphate + 5 Isopentenyl diphosphate <=> all-trans-Octaprenyl diphosphate + 5 Diphosphate (R09248, EC 2.5.1.90). Catalysed by octaprenyl-diphosphate synthase: A9404_08375.

Compounds on the reference map, across all species
Pyruvate; Acetyl-CoA; D-Glyceraldehyde 3-phosphate; Isopentenyl diphosphate; Dimethylallyl diphosphate; Acetoacetyl-CoA; Geranyl diphosphate; Geranylgeranyl diphosphate; (S)-3-Hydroxy-3-methylglutaryl-CoA; (R)-Mevalonate; trans,trans-Farnesyl diphosphate; (R)-5-Phosphomevalonate; (2E,6E)-Farnesol; (R)-5-Diphosphomevalonate; all-trans-Hexaprenyl diphosphate; cis-1,4-Polyisoprene; 2-trans,6-trans-Farnesal; all-trans-Nonaprenyl diphosphate; all-trans-Octaprenyl diphosphate; all-trans-Heptaprenyl diphosphate; Protein C-terminal S-farnesyl-L-cysteine; di-trans,poly-cis-Undecaprenyl diphosphate; Protein C-terminal S-farnesyl-L-cysteine methyl ester; Phytyl diphosphate; ditrans,polycis-Polyprenyl diphosphate; Polyprenol; 2-C-Methyl-D-erythritol 4-phosphate; 4-(Cytidine 5'-diphospho)-2-C-methyl-D-erythritol; 2-Phospho-4-(cytidine 5'-diphospho)-2-C-methyl-D-erythritol; 1-Deoxy-D-xylulose 5-phosphate; 2-C-Methyl-D-erythritol 2,4-cyclodiphosphate; 1-Hydroxy-2-methyl-2-butenyl 4-diphosphate; Isoprene; 2-cis,6-trans-Farnesyl diphosphate; all-trans-Decaprenyl diphosphate; trans,octacis-Decaprenyl diphosphate; Farnesylcysteine; 2-cis,6-cis-Farnesyl diphosphate; tritrans,heptacis-Undecaprenyl diphosphate; trans,polycis-Polyprenyl diphosphate; S-Farnesyl protein; trans,trans-Farnesyl phosphate; Isopentenyl phosphate; (R)-Mevalonate 3-phosphate; (R)-Mevalonate 3,5-bisphosphate; trans-Anhydromevalonate 5-phosphate

The pathway described above: Terpenoid backbone biosynthesis - Halothiobacillus diazotrophicus
KEGG pathway haz00900
Class: Metabolism > Metabolism of terpenoids and polyketides

Terpenoids, also known as isoprenoids, are a large class of natural products consisting of isoprene (C5) units. There are two biosynthetic pathways, the mevalonate pathway and the non-mevalonate pathway or the MEP/DOXP pathway, for the terpenoid building blocks: isopentenyl diphosphate (IPP) and dimethylallyl diphosphate (DMAPP). The action of prenyltransferases then generates higher-order building blocks: geranyl diphosphate (GPP), farsenyl diphosphate (FPP), and geranylgeranyl diphosphate (GGPP), which are the precursors of monoterpenoids (C10), sesquiterpenoids (C15), and diterpenoids (C20), respectively. Condensation of these building blocks gives rise to the precursors of sterols (C30) and carotenoids (C40). The MEP/DOXP pathway is absent in higher animals and fungi, but in green plants the MEP/DOXP and mevalonate pathways co-exist in separate cellular compartments. The MEP/DOXP pathway, operating in the plastids, is responsible for the formation of essential oil monoterpenes and linalyl acetate, some sesquiterpenes, diterpenes, and carotenoids and phytol. The mevalonate pathway, operating in the cytosol, gives rise to triterpenes, sterols, and most sesquiterpenes.

Related pathways
Glycolysis / Gluconeogenesis; Ubiquinone and other terpenoid-quinone biosynthesis; Cysteine and methionine metabolism; Carotenoid biosynthesis
